A KEGG organism pathway
Organism: Niallia sp. Man26 (Prokaryotes > Bacteria > Bacilli > Niallia)
The steps and any description are KEGG's general ones. This genome's genes are matched to them by orthology.
Only part of this genome's gene assignments is listed here.

## Reaction sequence 1 (genes listed for only part of it)
(1) Triacylglycerol => 1,2-Diacyl-sn-glycerol. Triacylglycerol + H2O <=> 1,2-Diacyl-sn-glycerol + Fatty acid (R02250, EC 3.1.1.3). Catalysed by triacylglycerol lipase: L8T27_021280.
(2) 1,2-Diacyl-sn-glycerol => 1-Acylglycerol. 1,2-Diacyl-sn-glycerol + H2O <=> 1-Acylglycerol + Fatty acid (R02687, EC 3.1.1.3). Catalysed by triacylglycerol lipase: L8T27_021280.
(3) 1-Acylglycerol => Glycerol. Reaction R01351.

## Further reactions
- Glycerol => sn-Glycerol 3-phosphate. ATP + Glycerol <=> ADP + sn-Glycerol 3-phosphate (R00847, EC 2.7.1.30). Catalysed by glycerol kinase: glpK (L8T27_011660).
- Acyl phosphate + sn-Glycerol 3-phosphate => 1-Acyl-sn-glycerol 3-phosphate. Acyl phosphate + sn-Glycerol 3-phosphate <=> 1-Acyl-sn-glycerol 3-phosphate + Orthophosphate (R12241, EC 2.3.1.275). Catalysed by acyl phosphate:glycerol-3-phosphate acyltransferase: plsY (L8T27_002130), plsY (L8T27_009110), plsY (L8T27_022200).
- Diglucosyldiacylglycerol => Glycerophosphoglycoglycerolipid. Phosphatidylglycerol + Diglucosyldiacylglycerol <=> 1,2-Diacyl-sn-glycerol + Glycerophosphoglycoglycerolipid (R05081, EC 2.7.8.20). Catalysed by lipoteichoic acid synthase: L8T27_020285.
- Digalactosyl-diacylglycerol => 1,2-Diacyl-3-beta-D-galactosyl-sn-glycerol. Digalactosyl-diacylglycerol + H2O <=> 1,2-Diacyl-3-beta-D-galactosyl-sn-glycerol + D-Galactose (R04470, EC 3.2.1.22). Catalysed by alpha-galactosidase: L8T27_004895; alpha-galactosidase: L8T27_025550.
- alpha-Kojibiosyldiacylglycerol => Glycerophosphoglycoglycerolipid. Phosphatidylglycerol + alpha-Kojibiosyldiacylglycerol <=> 1,2-Diacyl-sn-glycerol + Glycerophosphoglycoglycerolipid (R10849, EC 2.7.8.20). Catalysed by lipoteichoic acid synthase: L8T27_020285.
- D-Glycerate => 2-Phospho-D-glycerate. D-Glycerate + ATP <=> 2-Phospho-D-glycerate + ADP (R08572, EC 2.7.1.165). Catalysed by glycerate 2-kinase: L8T27_022320.
- Acyl-[acyl-carrier protein] => Acyl phosphate. Acyl-[acyl-carrier protein] + Orthophosphate <=> Acyl phosphate + Acyl-carrier protein (R12240, EC 2.3.1.274). Catalysed by phosphate acyltransferase: plsX (L8T27_006930).

Name of this pathway: Glycerolipid metabolism - Niallia sp. Man26
KEGG pathway nil00561
Class: Metabolism > Lipid metabolism
